ABC transporters - Flavobacterium faecale
KEGG pathway ffa02010
Organism: Flavobacterium faecale (Prokaryotes > Bacteria > Bacteroidota > Flavobacterium)
Projected from a reference pathway through KEGG orthologs, so not all of it need apply to this organism.
Class: Environmental Information Processing > Membrane transport

Interactions and regulation (reference wiring, genes placed by orthology):
  Nitrate/Nitrite/Cyanate is linked to the complex of FFWV33_10260 [nrtD] + FFWV33_10265 [nrtC] + FFWV33_10270 [nrtB] + FFWV33_10275 [nrtA] (relation type not given).
  Lipopolysaccharide is linked to the complex of FFWV33_07815 [wzt] + FFWV33_07810 [wzm] (relation type not given).
  Molybdate is linked to FFWV33_12985 [modF] (relation type not given).
  Lipoprotein is linked to the complex of FFWV33_17580 [lolD]/FFWV33_18435 [lolD] + FFWV33_17585 [lolC_E_F]/FFWV33_05610 [lolC_E_F]/FFWV33_07035 [lolC_E_F] (relation type not given).
  Lipopolysaccharide is linked to the complex of FFWV33_08030 [lptB]/FFWV33_05645 [lptB] + FFWV33_10805 [lptG] + FFWV33_16365 [lptF] (relation type not given).
  Urea is linked to the complex of FFWV33_03040 [urtE] + FFWV33_03035 [urtD] + FFWV33_03030 [urtC] + FFWV33_03025 [urtB] + FFWV33_03015 [urtA] (relation type not given).
  Phospholipid is linked to the complex of FFWV33_07215 [mlaF]/FFWV33_13370 [mlaF] + FFWV33_13365 [mlaE]/FFWV33_07220 [mlaE] + FFWV33_12410 [mlaD]/FFWV33_13375 [mlaD] (relation type not given).
  AI-2/D-Ribose/D-Xylose is linked to the complex of FFWV33_03230 [rbsA] + FFWV33_03225 [rbsC] + FFWV33_03235 [rbsB] (relation type not given).

Genes:
  FFWV33_10275: nitrate ABC transporter substrate-binding protein [K15576]
  FFWV33_10270: nitrate ABC transporter permease [K15577]
  FFWV33_10265: nitrate ABC transporter ATP-binding protein [K15578; EC 7.3.2.4]
  FFWV33_10260: bacitracin ABC transporter ATP-binding protein [K15579]
  FFWV33_12985: ABC transporter [K05776]
  FFWV33_12410: organic solvent ABC transporter substrate-binding protein [K02067]
  FFWV33_13375: hypothetical protein [K02067]
  FFWV33_13365: ABC transporter permease [K02066]
  FFWV33_07220: ABC transporter permease [K02066]
  FFWV33_07215: ABC transporter ATP-binding protein [K02065]
  FFWV33_13370: ABC transporter ATP-binding protein [K02065]
  FFWV33_03235: LacI family transcriptional regulator [K10439]
  FFWV33_03225: sugar ABC transporter permease [K10440]
  FFWV33_03230: lantibiotic ABC transporter permease [K10441; EC 7.5.2.7]
  FFWV33_03015: urea ABC transporter substrate-binding protein [K11959]
  FFWV33_03025: urea ABC transporter permease subunit UrtB [K11960]
  FFWV33_03030: urea ABC transporter permease subunit UrtC [K11961]
  FFWV33_03035: hypothetical protein [K11962]
  FFWV33_03040: hypothetical protein [K11963]
  FFWV33_07810: ABC transporter permease [K09690]
  FFWV33_07815: ABC transporter [K09691; EC 7.5.2.14]
  FFWV33_17585: ABC transporter [K09808]
  FFWV33_05610: ABC transporter permease [K09808]
  FFWV33_07035: transmembrane permease [K09808]
  FFWV33_17580: ATP-binding protein [K09810; EC 7.6.2.-]
  FFWV33_18435: lipoprotein-releasing system ATP-binding protein LolD [K09810; EC 7.6.2.-]
  FFWV33_16365: permease [K07091]
  FFWV33_10805: hypothetical protein [K11720]
  FFWV33_08030: LPS export ABC transporter ATP-binding protein [K06861; EC 7.5.2.5]
  FFWV33_05645: ABC transporter [K06861; EC 7.5.2.5]
  FFWV33_06045: cell division protein FtsX [K09811]
  FFWV33_11505: phosphonate ABC transporter ATP-binding protein [K09812]
  FFWV33_08875: antibiotic ABC transporter ATP-binding protein [K11085; EC 7.5.2.6]
  FFWV33_09005: ABC transporter [K18889]
  FFWV33_08385: antibiotic ABC transporter ATP-binding protein [K18890]
